Pathway: Exopolysaccharide biosynthesis - Bergeyella porcorum
KEGG pathway bpor00543
Organism: Bergeyella porcorum (Prokaryotes > Bacteria > Bacteroidota > Bergeyella)
The steps and any description are KEGG's general ones. This genome's genes are matched to them by orthology.
Class: Metabolism > Glycan biosynthesis and metabolism

Genes:
- BPO_1802: O-acyltransferase [K19294]
